# Pyrimidine metabolism - Bartonella machadoae
KEGG pathway bmac00240
Organism: Bartonella machadoae (Prokaryotes > Bacteria > Alphaproteobacteria > Bartonella)
Genes are placed on KEGG's reference pathway by orthology. The organism may not use every step.
Class: Metabolism > Nucleotide metabolism

## Pyrimidine deoxyribonucleotide biosynthesis, UDP => dTTP (module M00938, complete in this genome)
Step 1: UDP => dUDP. dUDP + Thioredoxin disulfide + H2O <=> Thioredoxin + UDP (R02018, EC 1.17.4.1). Catalysed by ribonucleoside-diphosphate reductase alpha chain: nrdE (LNM86_01165); ribonucleoside-diphosphate reductase beta chain: nrdF (LNM86_01170).
Step 2: dUDP <=> dUTP. ATP + dUDP <=> ADP + dUTP (R02331, EC 2.7.4.6). Catalysed by nucleoside-diphosphate kinase: ndk (LNM86_07300).
Step 3: dUTP => dUMP. dUTP + H2O <=> dUMP + Diphosphate (R02100, EC 3.6.1.23). Catalysed by dUTP diphosphatase: dut (LNM86_10445).
Step 4: dUMP => dTMP. dUMP + 5,10-Methylenetetrahydrofolate <=> Dihydrofolate + dTMP (R02101, EC 2.1.1.45). Catalysed by thymidylate synthase: LNM86_08395.
Step 5: dTMP => dTDP. ATP + dTMP <=> ADP + dTDP (R02094, EC 2.7.4.9). Catalysed by dTMP kinase: tmk (LNM86_06925).
Step 6: dTDP <=> dTTP. ATP + dTDP <=> ADP + dTTP (R02093, EC 2.7.4.6). Catalysed by nucleoside-diphosphate kinase: ndk.

## Pyrimidine ribonucleotide biosynthesis, UMP => UDP/UTP,CDP/CTP (module M00052, complete in this genome)
Step 1: UMP <=> UDP. ATP + UMP <=> ADP + UDP (R00158, EC 2.7.4.22). Catalysed by uridylate kinase: pyrH (LNM86_02370).
Step 2: UDP <=> UTP. ATP + UDP <=> ADP + UTP (R00156, EC 2.7.4.6). Catalysed by nucleoside-diphosphate kinase: ndk.
Step 3: UTP => CTP. ATP + UTP + Ammonia <=> ADP + Orthophosphate + CTP (R00571, EC 6.3.4.2). Catalysed by CTP synthase: LNM86_02085. Alternatively: ATP + UTP + L-Glutamine + H2O <=> ADP + Orthophosphate + CTP + L-Glutamate (R00573, EC 6.3.4.2). Catalysed by CTP synthase: LNM86_02085.
Step 4: CTP <=> CDP. ATP + CDP <=> ADP + CTP (R00570, EC 2.7.4.6). Catalysed by nucleoside-diphosphate kinase: ndk.

## Deoxyribonucleotide biosynthesis, ADP/GDP/CDP/UDP => dATP/dGTP/dCTP/dUTP (module M00053, complete in this genome)
Step 1: ADP => dADP. dADP + Thioredoxin disulfide + H2O <=> Thioredoxin + ADP (R02017, EC 1.17.4.1). Catalysed by ribonucleoside-diphosphate reductase alpha chain: nrdE; ribonucleoside-diphosphate reductase beta chain: nrdF.
Step 2: dADP => dATP. ATP + dADP <=> ADP + dATP (R01137, EC 2.7.4.6). Catalysed by nucleoside-diphosphate kinase: ndk.
Step 3: New starting compound: GDP => dGDP. dGDP + Thioredoxin disulfide + H2O <=> GDP + Thioredoxin (R02019, EC 1.17.4.1). Catalysed by ribonucleoside-diphosphate reductase alpha chain: nrdE; ribonucleoside-diphosphate reductase beta chain: nrdF.
Step 4: dGDP => dGTP. ATP + dGDP <=> ADP + dGTP (R01857, EC 2.7.4.6). Catalysed by nucleoside-diphosphate kinase: ndk.
Step 5: New starting compound: CDP => dCDP. dCDP + Thioredoxin disulfide + H2O <=> Thioredoxin + CDP (R02024, EC 1.17.4.1). Catalysed by ribonucleoside-diphosphate reductase alpha chain: nrdE; ribonucleoside-diphosphate reductase beta chain: nrdF.
Step 6: dCDP <=> dCTP. ATP + dCDP <=> ADP + dCTP (R02326, EC 2.7.4.6). Catalysed by nucleoside-diphosphate kinase: ndk.
Step 7: New starting compound: UDP => dUDP. Reaction R02018 (nrdE, nrdF), as in step 1 of module M00938.
Step 8: dUDP <=> dUTP. Reaction R02331 (ndk), as in step 2 of module M00938.

## De novo pyrimidine biosynthesis, glutamine (+ PRPP) => UMP (module M00051, partly present)
Step 1: L-Glutamine => Carbamoyl phosphate. 2 ATP + L-Glutamine + HCO3- + H2O <=> 2 ADP + Orthophosphate + L-Glutamate + Carbamoyl phosphate (R00575, EC 6.3.5.5). Catalysed by carbamoyl-phosphate synthase large subunit: carB (LNM86_08785); carbamoyl-phosphate synthase small subunit: carA (LNM86_08705).
Step 2: Carbamoyl phosphate => N-Carbamoyl-L-aspartate. Carbamoyl phosphate + L-Aspartate <=> Orthophosphate + N-Carbamoyl-L-aspartate (R01397, EC 2.1.3.2). Catalysed by aspartate carbamoyltransferase catalytic subunit: LNM86_06770.
Step 3: N-Carbamoyl-L-aspartate <=> (S)-Dihydroorotate. (S)-Dihydroorotate + H2O <=> N-Carbamoyl-L-aspartate (R01993, EC 3.5.2.3). Catalysed by dihydroorotase: LNM86_02900, LNM86_06765.
Step 4: (S)-Dihydroorotate <=> Orotate. (S)-Dihydroorotate + Quinone <=> Orotate + Hydroquinone (R01868, EC 1.3.5.2). Catalysed by dihydroorotate dehydrogenase: LNM86_01885.
Step 5: Orotate + 5-Phospho-alpha-D-ribose 1-diphosphate <=> Orotidine 5'-phosphate. Orotidine 5'-phosphate + Diphosphate <=> Orotate + 5-Phospho-alpha-D-ribose 1-diphosphate (R01870, EC 2.4.2.10). Catalysed by orotate phosphoribosyltransferase: pyrE (LNM86_02840).
Step 6: Orotidine 5'-phosphate => UMP. Orotidine 5'-phosphate <=> UMP + CO2 (R00965, EC 4.1.1.23). Catalysed by orotidine-5'-phosphate decarboxylase: pyrF (LNM86_09330).

## Further reactions
dUMP => dUDP. ATP + dUMP <=> ADP + dUDP (R02098, EC 2.7.4.9). Catalysed by dTMP kinase: tmk.
dUMP => Deoxyuridine. dUMP + H2O <=> Deoxyuridine + Orthophosphate (R02102, EC 3.1.3.89). Catalysed by 5'-nucleotidase: LNM86_02890.
dTMP => Thymidine. dTMP + H2O <=> Thymidine + Orthophosphate (R01569, EC 3.1.3.89). Catalysed by 5'-nucleotidase: LNM86_02890.
dTTP => dTMP. dTTP + H2O <=> dTMP + Diphosphate (R11323, EC 3.6.1.9, 3.6.1.-). Catalysed by nucleoside triphosphate diphosphatase: mazG (LNM86_05690); nucleoside triphosphate pyrophosphatase: LNM86_09665, LNM86_12075.
UTP => UMP. UTP + H2O <=> UMP + Diphosphate (R00662, EC 3.6.1.9, 3.6.1.-). Catalysed by nucleoside triphosphate diphosphatase: mazG; nucleoside triphosphate pyrophosphatase: LNM86_09665, LNM86_12075.
CTP => CMP. CTP + H2O <=> CMP + Diphosphate (R00515, EC 3.6.1.9, 3.6.1.-). Catalysed by nucleoside triphosphate diphosphatase: mazG; nucleoside triphosphate pyrophosphatase: LNM86_09665, LNM86_12075.
CMP <=> CDP. ATP + CMP <=> ADP + CDP (R00512, EC 2.7.4.25). Catalysed by CMP/dCMP kinase: cmk (LNM86_12605).
dCMP => Deoxycytidine. dCMP + H2O <=> Deoxycytidine + Orthophosphate (R01664, EC 3.1.3.89). Catalysed by 5'-nucleotidase: LNM86_02890.
dCMP <=> dCDP. ATP + dCMP <=> ADP + dCDP (R01665, EC 2.7.4.25). Catalysed by CMP/dCMP kinase: cmk.
2'-Deoxy-5-hydroxymethylcytidine-5'-diphosphate => 2'-Deoxy-5-hydroxymethylcytidine-5'-triphosphate. 2'-Deoxy-5-hydroxymethylcytidine-5'-diphosphate + ATP <=> 2'-Deoxy-5-hydroxymethylcytidine-5'-triphosphate + ADP (R00139, EC 2.7.4.6). Catalysed by nucleoside-diphosphate kinase: ndk.
dCTP => dUTP. dCTP + H2O <=> dUTP + Ammonia (R02325, EC 3.5.4.13). Catalysed by dCTP deaminase: LNM86_01560.
2',3'-Cyclic UMP => 3'-UMP. 2',3'-Cyclic UMP + H2O <=> 3'-UMP (R03538, EC 3.1.4.16). Catalysed by 2',3'-cyclic-nucleotide 2'-phosphodiesterase: LNM86_10050.
2',3'-Cyclic CMP => 3'-CMP. 2',3'-Cyclic CMP + H2O <=> 3'-CMP (R03929, EC 3.1.4.16). Catalysed by 2',3'-cyclic-nucleotide 2'-phosphodiesterase: LNM86_10050.

## Modules complete in this genome
Pyrimidine ribonucleotide biosynthesis, UMP => UDP/UTP,CDP/CTP (M00052)
Deoxyribonucleotide biosynthesis, ADP/GDP/CDP/UDP => dATP/dGTP/dCTP/dUTP (M00053)
Pyrimidine deoxyribonucleotide biosynthesis, UDP => dTTP (M00938)
